RNA biosynthesis > RNA polymerase II-dependent transcription > transcription initiation > TFIIa basal transcription factor heterodimer > large subunit
Spirodela polyrhiza, MapMan bin assignment (MapMan store resource 545)

Identifier: 15.3.3.1.1
Parent bin: RNA biosynthesis > RNA polymerase II-dependent transcription > transcription initiation > TFIIa basal transcription factor heterodimer

Genes assigned to this bin (3):
- spipo29g0025900
- spipo22g0039200
- spipo29g0025800
